Pathway: Polyketide sugar unit biosynthesis - Agrilactobacillus fermenti
KEGG pathway afk00523
Organism: Agrilactobacillus fermenti (Prokaryotes > Bacteria > Bacilli > Agrilactobacillus)
Derived from the reference map by orthology, which does not show that the pathway is active here.
Only part of this genome's gene assignments is listed here.
Class: Metabolism > Metabolism of terpenoids and polyketides

Reactions
  dTDP-glucose => dTDP-4-oxo-6-deoxy-D-glucose. dTDP-glucose <=> dTDP-4-oxo-6-deoxy-D-glucose + H2O (R06513, EC 4.2.1.46). Catalysed by dTDP-glucose 4,6-dehydratase: rfbB (ACNAN0_04960).
